A KEGG organism pathway
Organism: Corynebacterium ammoniagenes (Prokaryotes > Bacteria > Actinomycetota > Corynebacterium)
Genes are placed on KEGG's reference pathway by orthology. The organism may not use every step.

Reaction sequence 1 (genes listed for only part of it)
1. GTP => Formamidopyrimidine nucleoside triphosphate. GTP + H2O <=> Formamidopyrimidine nucleoside triphosphate (R00428, EC 3.5.4.16). Catalysed by GTP cyclohydrolase IA: CAMM_11230.
2. Formamidopyrimidine nucleoside triphosphate => 2,5-Diaminopyrimidine nucleoside triphosphate. Formamidopyrimidine nucleoside triphosphate + H2O <=> 2,5-Diaminopyrimidine nucleoside triphosphate + Formate (R05046, EC 3.5.4.16). Catalysed by GTP cyclohydrolase IA: CAMM_11230.
3. 2,5-Diaminopyrimidine nucleoside triphosphate <=> 2,5-Diamino-6-(5'-triphosphoryl-3',4'-trihydroxy-2'-oxopentyl)-amino-4-oxopyrimidine (R05048, EC 3.5.4.16). Catalysed by GTP cyclohydrolase IA: CAMM_11230.
4. 2,5-Diamino-6-(5'-triphosphoryl-3',4'-trihydroxy-2'-oxopentyl)-amino-4-oxopyrimidine => 7,8-Dihydroneopterin 3'-triphosphate. 7,8-Dihydroneopterin 3'-triphosphate + H2O <=> 2,5-Diamino-6-(5'-triphosphoryl-3',4'-trihydroxy-2'-oxopentyl)-amino-4-oxopyrimidine (R04639, EC 3.5.4.16). Catalysed by GTP cyclohydrolase IA: CAMM_11230.
5. 7,8-Dihydroneopterin 3'-triphosphate => Dihydroneopterin phosphate. Reaction R04638. No gene is listed for this step.
6. Dihydroneopterin phosphate => 7,8-Dihydroneopterin. Reaction R04621. No gene is listed for this step.
- Alternative to steps 5-6: 7,8-Dihydroneopterin 3'-triphosphate => 7,8-Dihydroneopterin. 7,8-Dihydroneopterin 3'-triphosphate + 3 H2O <=> 7,8-Dihydroneopterin + 3 Orthophosphate (R04620, EC 3.1.3.1). Catalysed by alkaline phosphatase: CAMM_12525; alkaline phosphatase D: CAMM_04535.
7. 7,8-Dihydroneopterin => 6-(Hydroxymethyl)-7,8-dihydropterin. 7,8-Dihydroneopterin <=> Glycolaldehyde + 6-(Hydroxymethyl)-7,8-dihydropterin (R03504, EC 4.1.2.25). Catalysed by 7,8-dihydroneopterin aldolase/epimerase/oxygenase: CAMM_11220.
8. 6-(Hydroxymethyl)-7,8-dihydropterin => 6-Hydroxymethyl-7,8-dihydropterin diphosphate. ATP + 6-(Hydroxymethyl)-7,8-dihydropterin <=> AMP + 6-Hydroxymethyl-7,8-dihydropterin diphosphate (R03503, EC 2.7.6.3). Catalysed by 2-amino-4-hydroxy-6-hydroxymethyldihydropteridine diphosphokinase: CAMM_11215.
9. From the product of step 7: 6-(Hydroxymethyl)-7,8-dihydropterin => Dihydropteroate. 6-(Hydroxymethyl)-7,8-dihydropterin + 4-Aminobenzoate <=> Dihydropteroate + H2O (R03066, EC 2.5.1.15). Catalysed by dihydropteroate synthase: CAMM_11225.
10. From the product of step 8: 6-Hydroxymethyl-7,8-dihydropterin diphosphate => Dihydropteroate. 6-Hydroxymethyl-7,8-dihydropterin diphosphate + 4-Aminobenzoate <=> Diphosphate + Dihydropteroate (R03067, EC 2.5.1.15). Catalysed by dihydropteroate synthase: CAMM_11225.
11. Dihydropteroate => Dihydrofolate. ATP + Dihydropteroate + L-Glutamate <=> ADP + Orthophosphate + Dihydrofolate (R02237, EC 6.3.2.12, 6.3.2.17). Catalysed by dihydrofolate synthase / folylpolyglutamate synthase: CAMM_10185.
12. Dihydrofolate <=> Tetrahydrofolate. Tetrahydrofolate + NAD+ <=> Dihydrofolate + NADH + H+ (R00936, EC 1.5.1.3). Catalysed by dihydrofolate reductase: CAMM_09555. Alternatively: Tetrahydrofolate + NADP+ <=> Dihydrofolate + NADPH + H+ (R00939, EC 1.5.1.3). Catalysed by dihydrofolate reductase: CAMM_09555.

Reaction sequence 2 (genes listed for only part of it)
1. GTP => (8S)-3',8-Cyclo-7,8-dihydroguanosine 5'-triphosphate. GTP + S-Adenosyl-L-methionine + Reduced acceptor <=> (8S)-3',8-Cyclo-7,8-dihydroguanosine 5'-triphosphate + 5'-Deoxyadenosine + L-Methionine + Acceptor (R09394, EC 4.1.99.22). Catalysed by GTP 3',8-cyclase: CAMM_08220.
2. (8S)-3',8-Cyclo-7,8-dihydroguanosine 5'-triphosphate => Precursor Z. (8S)-3',8-Cyclo-7,8-dihydroguanosine 5'-triphosphate + H2O <=> Precursor Z + Diphosphate (R11372, EC 4.6.1.17). Catalysed by cyclic pyranopterin monophosphate synthase: CAMM_08230.
3. Precursor Z => Molybdopterin. Precursor Z + 2 Thiocarboxy-[sulfur-carrier protein] <=> Molybdopterin + 2 Sulfur-carrier protein (R09395, EC 2.8.1.12). Catalysed by molybdopterin synthase catalytic subunit: CAMM_01170.
4. Molybdopterin => Adenylated molybdopterin. Reaction R09726. No gene is listed for this step.
5. Adenylated molybdopterin => Molybdoenzyme molybdenum cofactor. Adenylated molybdopterin + Molybdate <=> Molybdoenzyme molybdenum cofactor + AMP + H2O (R09735, EC 2.10.1.1). Catalysed by molybdopterin molybdotransferase: CAMM_01180, CAMM_08225, CAMM_09380.

Further reactions
- GTP => 2,5-Diamino-6-(5-phospho-D-ribosylamino)pyrimidin-4(3H)-one. GTP + 4 H2O <=> Formate + 2,5-Diamino-6-(5-phospho-D-ribosylamino)pyrimidin-4(3H)-one + 2 Orthophosphate (R00425, EC 3.5.4.25). Catalysed by 3,4-dihydroxy 2-butanone 4-phosphate synthase / GTP cyclohydrolase II: CAMM_07090.
- 7,8-Dihydroneopterin => 7,8-Dihydroxanthopterin. 7,8-Dihydroneopterin + Oxygen <=> 7,8-Dihydroxanthopterin + Formate + Glycolaldehyde (R11037, EC 1.13.11.81). Catalysed by 7,8-dihydroneopterin aldolase/epimerase/oxygenase: CAMM_11220.
- 7,8-Dihydroneopterin <=> 7,8-Dihydromonapterin (R11073, EC 5.1.99.8). Catalysed by 7,8-dihydroneopterin aldolase/epimerase/oxygenase: CAMM_11220.
- Dihydrofolate <=> Folate. Dihydrofolate + NAD+ <=> Folate + NADH + H+ (R02235, EC 1.5.1.3). Catalysed by dihydrofolate reductase: CAMM_09555.
- Folate => Tetrahydrofolate. Tetrahydrofolate + 2 NAD+ <=> Folate + 2 NADH + 2 H+ (R00937, EC 1.5.1.3). Catalysed by dihydrofolate reductase: CAMM_09555.
- Tetrahydrofolate <=> THF-L-glutamate. ATP + Tetrahydrofolate + L-Glutamate <=> ADP + Orthophosphate + THF-L-glutamate (R00942, EC 6.3.2.17). Catalysed by dihydrofolate synthase / folylpolyglutamate synthase: CAMM_10185.
- Folate => Tetrahydrofolate. Tetrahydrofolate + 2 NADP+ <=> Folate + 2 NADPH + 2 H+ (R00940, EC 1.5.1.3). Catalysed by dihydrofolate reductase: CAMM_09555.
- Dihydrofolate <=> Folate. Dihydrofolate + NADP+ <=> Folate + NADPH + H+ (R02236, EC 1.5.1.3). Catalysed by dihydrofolate reductase: CAMM_09555.
- 7,8-Dihydrobiopterin => Tetrahydrobiopterin. Tetrahydrobiopterin + NADP+ <=> 7,8-Dihydrobiopterin + NADPH + H+ (R11765, EC 1.5.1.3). Catalysed by dihydrofolate reductase: CAMM_09555.
- Molybdoenzyme molybdenum cofactor => Guanylyl molybdenum cofactor. Molybdoenzyme molybdenum cofactor + GTP <=> Guanylyl molybdenum cofactor + Diphosphate (R11581, EC 2.7.7.77). Catalysed by molybdenum cofactor guanylyltransferase: CAMM_08235.
- Chorismate => 4-Amino-4-deoxychorismate. Chorismate + L-Glutamine <=> 4-Amino-4-deoxychorismate + L-Glutamate (R01716, EC 2.6.1.85). Catalysed by para-aminobenzoate synthetase: CAMM_11825.
- 4-Amino-4-deoxychorismate => 4-Aminobenzoate. 4-Amino-4-deoxychorismate <=> 4-Aminobenzoate + Pyruvate (R05553, EC 4.1.3.38). Catalysed by 4-amino-4-deoxychorismate lyase: CAMM_10870.
- THF-polyglutamate <=> THF-polyglutamate. ATP + THF-polyglutamate(n) + L-Glutamate <=> ADP + Orthophosphate + THF-polyglutamate(n+1) (R04241, EC 6.3.2.17). Catalysed by dihydrofolate synthase / folylpolyglutamate synthase: CAMM_10185.

This pathway is Folate biosynthesis - Corynebacterium ammoniagenes.
KEGG pathway camg00790
Class: Metabolism > Metabolism of cofactors and vitamins

Modules complete in this genome
- Tetrahydrofolate biosynthesis, GTP => THF (M00126)
